A KEGG organism pathway
Organism: Spirochaeta africana (Prokaryotes > Bacteria > Spirochaetota > Spirochaeta)
The steps and any description are KEGG's general ones. This genome's genes are matched to them by orthology.

Genes
  Spiaf_0067: UDP-N-acetylmuramyl pentapeptide phosphotransferase/UDP-N-acetylglucosamine-1-phosphate transferase [K02851; EC 2.7.8.33, 2.7.8.35]
  Spiaf_0629: putative membrane protein involved in D-alanine export [K19294]
  Spiaf_0630: hypothetical protein [K19295]
  Spiaf_0628: Alginate O-acetyl transferase AlgF [K19296]
  Spiaf_0212: serine acetyltransferase [K00640; EC 2.3.1.30]

The pathway described above: Exopolysaccharide biosynthesis - Spirochaeta africana
KEGG pathway sfc00543
Class: Metabolism > Glycan biosynthesis and metabolism

Extracellular polysaccharides or exopolysaccharides (EPS) are diverse macromolecules synthesized by microorganisms and secreted into the surrounding environment. Major parts of biofilms for bacterial communities are formed by exopolysaccharides, such as colonic acid, alginate, Psl polysaccharide, poly-N-acetyl-glucosamine and vibrio polysaccharide. Other examples of EPSs include amylovoran and stewartan in plant-pathogenic bacteria, as well as industrially used xanthan.
